Iron-sulfur cluster biosynthesis in Clostridium taeniosporum

Class: Cofactor biosynthesis. Proteins placed by automatic annotation (unreviewed entries).

Member: cysteine desulfurase (EC 2.8.1.7). Genes: iscS (BGI42_05325, A0A1D7XIN3)
  (sulfur carrier)-H + L-cysteine = (sulfur carrier)-SH + L-alanine [RHEA:43892]
